Pathway: Pentose and glucuronate interconversions - Neopusillimonas aestuarii
KEGG pathway pud00040
Organism: Neopusillimonas aestuarii (Prokaryotes > Bacteria > Betaproteobacteria > Neopusillimonas)
Derived from the reference map by orthology, which does not show that the pathway is active here.
Only part of this genome's gene assignments is listed here.
Class: Metabolism > Carbohydrate metabolism

[Reactions]
  D-Glucose 1-phosphate => UDP-glucose. UTP + D-Glucose 1-phosphate <=> Diphosphate + UDP-glucose (R00289, EC 2.7.7.9). Catalysed by UTP--glucose-1-phosphate uridylyltransferase: galU (G9Q38_04925).
  D-Fructuronate <=> D-Mannonate. D-Mannonate + NAD+ <=> D-Fructuronate + NADH + H+ (R02454, EC 1.1.1.57). Catalysed by fructuronate reductase: G9Q38_04910.
  D-Ribulose 5-phosphate <=> D-Xylulose 5-phosphate (R01529, EC 5.1.3.1). Catalysed by ribulose-phosphate 3-epimerase: rpe (G9Q38_05200).
  D-Ribulose 1-phosphate <=> Glycerone phosphate + Glycolaldehyde (R12696, EC 4.1.2.17). Catalysed by L-fuculose-phosphate aldolase: G9Q38_03295, G9Q38_14720.
